One subsystem of EMBL GEMs Agromyces cerinus subsp cerinus DSM 8595, a genome-scale metabolic model of Agromyces cerinus subsp cerinus DSM 8595: 3 reactions and 5 genes.
The model file names no subsystems; reactions are grouped by the subsystem or pathway that their identifiers have in BiGG, VMH, KEGG or MetaCyc, so a group may be only a fragment of its pathway.

1. Acyl-CoA dehydrogenase (butanoyl-CoA), EC 1.3.99.2
   Crotonoyl-CoA + H+ + NADH -> Butanoyl-CoA + NAD+  (cytosol)
   Genes: WP_074259908.1 or WP_074261139.1 or WP_074261680.1

2. Acyl-CoA dehydrogenase (hexanoyl-CoA), EC 1.3.1.44
   H+ + Trans-Hex-2-enoyl-CoA + NADH -> Hexanoyl-CoA (n-C6:0CoA) + NAD+  (cytosol)
   Genes: WP_074259908.1

3. Fatty acid  CoA ligase  tetradecanoate
   ATP + CoA + Tetradecanoate (n-C14:0) -> AMP + Diphosphate + Tetradecanoyl-CoA (n-C14:0CoA)  (cytosol)
   Genes: WP_074259689.1 or WP_074261531.1

Subsystem: Fatty Acid Degradation